# Edwardsiella piscicida 32-97

Carbohydrate-active enzymes of this genome, by CAZy family (locus or protein name [GenBank protein]).
Taxonomy ID: 1263550
Lineage: cellular organisms; Bacteria; Pseudomonadati; Pseudomonadota; Gammaproteobacteria; Enterobacterales; Hafniaceae; Edwardsiella
Glycoside Hydrolases (GH) in 34 proteins; GlycosylTransferases (GT) in 45 proteins; Polysaccharide Lyases (PL) in 2 proteins; Carbohydrate Esterases (CE) in 3 proteins; Carbohydrate-Binding Modules (CBM) in 7 proteins

GH1
  AABD64_08360 (AscB) [XIC85905.1]
  AABD64_14245 [XIC83786.1]
GH2
  AABD64_14500 (UidA) [XIC83833.1]
  AABD64_09320 (fragment) [XIC82884.1]
  AABD64_09315 (fragment) [XIC82883.1]
GH3
  AABD64_13740 [XIC83693.1]
  AABD64_00085 [XIC84329.1]
  AABD64_11330 (BglX) [XIC83268.1]
  AABD64_09070 (NagZ) [XIC82838.1]
GH4
  AABD64_09200 [XIC82861.1]
  AABD64_14430 [XIC83820.1]
GH8
  AABD64_16285 (BcsZ) [XIC84166.1]
GH13
  AABD64_08080 [XIC85750.1]
GH20
  AABD64_12455 [XIC85931.1]
GH23
  AABD64_02680 (SltY) [XIC85857.1]
  AABD64_03815 (MltF) [XIC84994.1]
  AABD64_07685 [XIC85678.1]
  AABD64_04395 [XIC85097.1]
  AABD64_12695 [XIC83507.1]
GH23+CBM50+CBM50
  AABD64_13525 (MltD) [XIC83661.1]
GH31
  AABD64_14475 [XIC83828.1]
GH33
  AABD64_06125 [XIC85406.1]
GH73
  AABD64_06080 (FlgJ) [XIC85397.1]
GH77
  AABD64_15925 (MalQ) [XIC84099.1]
GH102
  AABD64_03535 (MltA) [XIC84940.1]
GH103
  AABD64_11935 (MltB) [XIC83379.1]
GH105
  AABD64_12035 [XIC83399.1]
GH108
  AABD64_07960 [XIC85729.1]
GH154
  AABD64_12020 [XIC83396.1]
GH186
  AABD64_05675 [XIC85328.1]
GHnc
  AABD64_14815 [XIC83893.1]
GT2
  AABD64_09295 [XIC82879.1]
  AABD64_09385 [XIC82897.1]
  AABD64_05865 [XIC85363.1]
  AABD64_05680 (MdoH) [XIC85329.1]
  AABD64_06350 (ArnC) [XIC85444.1]
  AABD64_05875 [XIC85365.1]
  AABD64_04145 [XIC85049.1]
  AABD64_09335 [XIC82887.1]
  AABD64_00265 [XIC84364.1]
  AABD64_16295 (BcsA) [XIC84168.1]
GT4
  AABD64_00305 [XIC84372.1]
  AABD64_05880 [XIC85366.1]
  AABD64_05885 [XIC85367.1]
  AABD64_09395 [XIC82898.1]
  AABD64_00300 [XIC84371.1]
  AABD64_00295 [XIC84370.1]
  AABD64_00280 [XIC84367.1]
  AABD64_00275 [XIC84366.1]
  AABD64_05890 [XIC85368.1]
GT5
  AABD64_15950 (GlgA) [XIC84104.1]
GT9
  AABD64_00320 (RfaF) [XIC84375.1]
  AABD64_00315 (RfaC) [XIC84374.1]
  AABD64_00285 (RfaQ) [XIC84368.1]
GT19
  AABD64_03705 (LpxB) [XIC84974.1]
GT25
  AABD64_10855 [XIC83176.1]
GT26
  AABD64_00475 (WecG) [XIC84404.1]
GT28
  AABD64_03155 (MurG) [XIC84872.1]
GT30
  AABD64_00270 (WaaA) [XIC84365.1]
GT35
  AABD64_15955 (GlgP) [XIC85955.1]
  AABD64_15920 (MalP) [XIC84098.1]
  AABD64_12805 [XIC83529.1]
GT51
  AABD64_03430 (MrcB) [XIC84923.1]
  AABD64_15745 (MrcA) [XIC84066.1]
  AABD64_02625 (MtgA) [XIC84777.1]
GT52
  AABD64_05915 [XIC85373.1]
GT56
  AABD64_00465 [XIC84402.1]
GT73
  AABD64_11320 [XIC83266.1]
GT82
  AABD64_05945 [XIC85378.1]
GT83
  AABD64_06365 (ArnT) [XIC85447.1]
GT119
  AABD64_03150 (FtsW) [XIC85861.1]
  AABD64_12645 (MrdB) [XIC83497.1]
GT120
  AABD64_00470 (WzyE) [XIC84403.1]
GT121
  AABD64_00310 [XIC84373.1]
GT134
  AABD64_05870 (WzY) [XIC85364.1]
GTnc
  AABD64_05785 [XIC85347.1]
PL8
  AABD64_14000 [XIC83742.1]
  AABD64_13995 [XIC83741.1]
CE9
  AABD64_12040 (NagA) [XIC83400.1]
  AABD64_12485 (NagA) [XIC83472.1]
CE11
  AABD64_03185 (LpxC) [XIC84878.1]
CBM34+GH13
  AABD64_04695 (MalZ) [XIC85153.1]
CBM48+GH13
  AABD64_15935 (GlgB) [XIC84101.1]
  AABD64_15940 (GlgX) [XIC84102.1]
CBM50
  AABD64_07040 (MepM) [XIC85566.1]
  AABD64_13795 (NlpD) [XIC85940.1]
CBM50+CBM50
  AABD64_01715 (AmiB) [XIC85849.1]